L-citrulline degradation

Organism: Malus domestica
Source: MdomesticaCyc enzyme list, placed on PMN pathways by enzyme name (computationally predicted pathway/genome database)

Identifier: CITRULLINE-DEG-PWY
Pathway class: Other Amino Acid Degradation
Evidence in the reference record: computational

Summary (from the reference record of this pathway):
General background: The citrulline degradation pathway is widely distributed among prokaryotic organisms but occurs also in eukaryotic organisms, often associated with the degradation of arginine into citrulline (e.g. arginine degradation VI (arginase 2 pathway)). About the pathway: The enzymes of this pathway, as well as arginine deiminase, have also been found in Arabidopsis thaliana, and it was shown that Arabidopsis chloroplasts can metabolize arginine and citrulline all the way to CO2. However, since Arabidopsis rarely encounters exogenous citrulline, it is thought that in this organism the pathway may serve as a means for extracting nitrogen from endogenous sources [PMID 8278506]. Organisms that employ this pathway use the enzyme ornithine carbamoyltransferase to convert L-citrulline to L-ornithine and carbamoyl-phosphate. The latter is then broken into ammonia and CO2 in an ATP-forming reaction, catalyzed by the enzyme carbamate kinase. The ornithine carbamoyltransferase (OTC) has been identified from a T-DNA-tagged mutant of Arabidopsis and has been shown to be encoded by a gene that overlaps with another, unrelated gene (AUL1), one of the rare cases of gene convergence observed in Arabidopsis [PMID 10561504]. Ornithine carbamoyltransferase has also been cloned from other plant sources such as Pisum sativum [PMID 8914525] and Canavalia lineata [PMID 10987149] [PMID 11575720].

Reactions in order:
1. H+ + L-citrulline + phosphate <=> L-ornithine + carbamoyl phosphate (EC 2.1.3.3; ORNCARBAMTRANSFER-RXN)
   enzyme: ornithine carbamoyltransferase, encoded by MD08G1028500, MD15G1024200
2. carbamoyl phosphate + ADP <=> carbamate + ATP (EC 2.7.2; RXN-14196)
   enzyme: carbamate kinase, encoded by MD03G1020600, MD03G1111400, MD03G1111500, MD11G1021800, MD11G1125100, MD12G1166200, MD15G1342400, MD15G1342500
3. carbamate + 2 H+ => CO2 + ammonium (EC 4.2.1.104; RXN0-5222; spontaneous)

Genes (10): MD08G1028500, MD15G1024200, MD03G1020600, MD03G1111400, MD03G1111500, MD11G1021800, MD11G1125100, MD12G1166200, MD15G1342400, MD15G1342500
